Organism: Lysobacter capsici AZ78. Proteins placed by automatic annotation (unreviewed entries).

Sub-pathway: pyridoxal 5'-phosphate from pyridoxine 5'-phosphate
Step 1 of 1: pyridoxal 5'-phosphate synthase (EC 1.4.3.5). Genes: pdxH (AZ78_1792, A0A108U807)
  pyridoxine 5'-phosphate + O2 = pyridoxal 5'-phosphate + H2O2 [RHEA:15149]
  pyridoxamine 5'-phosphate + O2 + H2O = pyridoxal 5'-phosphate + H2O2 + NH4(+) [RHEA:15817]

Pathway: pyridoxal 5'-phosphate salvage (cofactor metabolism) in Lysobacter capsici AZ78.
